Organism: Eragrostis curvula
Source: MapMan bin assignment (PLAZA 5.0)

PAF1C initiation and complex (7):
EJB05_09287, EJB05_13742, EJB05_01327, EJB05_21773, EJB05_09283, EJB05_26079, EJB05_05287

ELONGATOR complex (9):
EJB05_41661, EJB05_28200, EJB05_07668, EJB05_07083, EJB05_48552, EJB05_39001, EJB05_02255, EJB05_06298, EJB05_06153

SPT4-SPT5 complex (5):
EJB05_20233, EJB05_45749, EJB05_20255, EJB05_50123, EJB05_11128

SPT6-IWS1 complex (2):
EJB05_36202, EJB05_31602

Regulatory protein (1):
EJB05_41329

MapMan bin: RNA biosynthesis > RNA polymerase II-dependent transcription > transcription elongation
Identifier: 15.3.5
Parent bin: RNA biosynthesis > RNA polymerase II-dependent transcription
Child terms with annotated genes: RNA biosynthesis > RNA polymerase II-dependent transcription > transcription elongation > PAF1C transcription initiation and elongation complex (7); RNA biosynthesis > RNA polymerase II-dependent transcription > transcription elongation > ELONGATOR transcription elongation complex (9); RNA biosynthesis > RNA polymerase II-dependent transcription > transcription elongation > SPT4-SPT5 transcription elongation complex (5); RNA biosynthesis > RNA polymerase II-dependent transcription > transcription elongation > SPT6-IWS1 transcription elongation complex (2); RNA biosynthesis > RNA polymerase II-dependent transcription > transcription elongation > regulatory protein (MINIYO) (1)
